L-methionine biosynthesis via salvage pathway in Vigna radiata var. radiata

Class: Amino-acid biosynthesis. Proteins placed by automatic annotation (unreviewed entries).

Sub-pathway: L-methionine from S-methyl-5-thio-alpha-D-ribose 1-phosphate
Step 1 of 6: S-methyl-5-thioribose-1-phosphate isomerase (EC 5.3.1.23). Genes: LOC106759663 (A0A1S3TXD9)
  5-(methylsulfanyl)-alpha-D-ribose 1-phosphate = 5-(methylsulfanyl)-D-ribulose 1-phosphate [RHEA:19989]
Step 3 of 6: acireductone synthase (EC 3.1.3.77); methylthioribulose 1-phosphate dehydratase (EC 4.2.1.109). Genes: LOC106755004 (A0A1S3TFN1)
  5-methylsulfanyl-2,3-dioxopentyl phosphate + H2O = 1,2-dihydroxy-5-(methylsulfanyl)pent-1-en-3-one + phosphate [RHEA:21700]
  5-(methylsulfanyl)-D-ribulose 1-phosphate = 5-methylsulfanyl-2,3-dioxopentyl phosphate + H2O [RHEA:15549]
Step 5 of 6: acireductone dioxygenase (Ni(2+)-requiring) (EC 1.13.11.53); acireductone dioxygenase (Fe(2+)-requiring) (EC 1.13.11.54). Genes: LOC106769678 (A0A1S3UXW0), LOC106772032 (A0A1S3V5T3)
  1,2-dihydroxy-5-(methylsulfanyl)pent-1-en-3-one + O2 = 3-(methylsulfanyl)propanoate + CO + formate + 2 H(+) [RHEA:14161]
  1,2-dihydroxy-5-(methylsulfanyl)pent-1-en-3-one + O2 = 4-methylsulfanyl-2-oxobutanoate + formate + 2 H(+) [RHEA:24504]
